One subsystem of 1852367.3 (emmamglass/ProbioticsAndWomensHealth), a genome-scale metabolic model of Ihubacter massiliensis: 9 reactions and 11 genes.
The model file names no subsystems; reactions are grouped by the subsystem or pathway that their identifiers have in BiGG, VMH, KEGG or MetaCyc, so a group may be only a fragment of its pathway.
Identifiers like amic:Ami3637_14360 are KEGG genes, often of other species, which seem to stand in for this genome's matching genes.

1. Hydroxyethylthiazole Kinase, EC 2.7.1.50
   4-Methyl-5--2-hydroxyethyl-thiazole + ATP <=> ADP + H+ + 4-Methyl-5--2-phosphoethyl-thiazole  (cytosol)
   Genes: amic:Ami3637_14360

2. Tmp-Ppase, EC 2.5.1.3
   4-Methyl-5--2-phosphoethyl-thiazole + 4-Amino-2-methyl-5-diphosphomethylpyrimidine + H+ <=> Thiamine phosphate + PPi  (cytosol)
   Genes: ehl:EHLA_1353 or rbp:B6259_08495

3. ATP:thiamin-phosphate phosphotransferase, EC 2.7.4.16
   ATP + Thiamine phosphate => ADP + TPP  (cytosol)
   Genes: mtp:Mthe_1093 or aad:TC41_0491

4. Thiamine Pyrophosphokinase, EC 2.7.6.2
   Thiamin + ATP <=> AMP + TPP + H+  (cytosol)
   Genes: amij:EQM06_07595

5. Thiamin Diphosphate Phosphohydrolase, EC 3.6.1.15
   H2O + TPP <=> Phosphate + H+ + Thiamine phosphate  (cytosol)
   Genes: dgi:Desgi_4187 or amic:Ami3637_13050 or psuu:Psuf_007680

6. Rxnqt-4191.D, EC 3.1.3.-, 3.1.3.100, 3.1.3.2
   H2O + Thiamine phosphate => Phosphate + H+ + Thiamin  (cytosol)
   Genes: dgi:Desgi_4187 or amic:Ami3637_13050 or psuu:Psuf_007680

7. 1-Deoxy-D-Xylulose-5-Phosphate Synthase, EC 2.2.1.7
   Pyruvate + H+ + Glyceraldehyde3-phosphate => CO2 + 1-deoxy-D-xylulose5-phosphate  (cytosol)
   Genes: amij:EQM06_06135

8. Hydroxymethylpyrimidine Kinase (Phosphorylating), EC 2.7.1.49
   Toxopyrimidine + ATP <=> ADP + H+ + 4-Amino-5-phosphomethyl-2-methylpyrimidine  (cytosol)
   Genes: cay:CEA_G3101

9. Hydroxymethylpyrimidine Phosphokinase, EC 2.7.4.7
   4-Amino-5-phosphomethyl-2-methylpyrimidine + ATP <=> ADP + 4-Amino-2-methyl-5-diphosphomethylpyrimidine  (cytosol)
   Genes: cay:CEA_G3101

Subsystem: Thiamine metabolism